# Flagellar assembly - Wenzhouxiangella sp. AB-CW3
KEGG pathway wez02040
Organism: Wenzhouxiangella sp. AB-CW3 (Prokaryotes > Bacteria > other Gammaproteobacteria > Wenzhouxiangella)
Genes are placed on KEGG's reference pathway by orthology. The organism may not use every step.
Class: Cellular Processes > Cell motility

## Genes
fliE (IC757_09070): flagellar hook-basal body complex protein FliE [K02408]
fliG (IC757_09060): flagellar motor switch protein FliG [K02410]
fliI (IC757_09050): flagellar protein export ATPase FliI [K02412; EC 7.4.2.8]
fliM (IC757_09030): flagellar motor switch protein FliM [K02416]
fliN (IC757_09025): flagellar motor switch protein FliN [K02417]
fliO (IC757_09020): flagellar biosynthetic protein FliO [K02418]
fliP (IC757_09015): flagellar type III secretion system pore protein FliP [K02419]
fliQ (IC757_09010): flagellar biosynthesis protein FliQ [K02420]
fliR (IC757_09005): flagellar biosynthetic protein FliR [K02421]
flhA (IC757_08995): flagellar biosynthesis protein FlhA [K02400]
flhB (IC757_09000): flagellar biosynthesis protein FlhB [K02401]
flgB (IC757_09190): flagellar basal body rod protein FlgB [K02387]
flgC (IC757_09185): flagellar basal body rod protein FlgC [K02388]
flgE (IC757_09175): flagellar hook protein FlgE [K02390]
IC757_09170: flagellar basal body rod protein FlgF [K02391]
flgG (IC757_09165): flagellar basal-body rod protein FlgG [K02392]
IC757_09160: flagellar basal body L-ring protein FlgH [K02393]
IC757_09155: flagellar basal body P-ring protein FlgI [K02394]
flgJ (IC757_09150): flagellar assembly peptidoglycan hydrolase FlgJ [K02395]
flgK (IC757_09145): flagellar hook-associated protein FlgK [K02396]
fliS (IC757_09110): flagellar export chaperone FliS [K02422]
IC757_08960: flagellar motor protein [K02556]
motD (IC757_08955): flagellar motor protein MotD [K02557]
rpoD (IC757_01420): RNA polymerase sigma factor RpoD [K03086]
IC757_09085: sigma-54-dependent Fis family transcriptional regulator [K10941]
IC757_12710: RNA polymerase factor sigma-54 [K03092]
IC757_09075: sigma-54-dependent Fis family transcriptional regulator [K10943]
IC757_08980: RNA polymerase sigma factor FliA [K02405]
